# Oxidative phosphorylation - Malacoplasma penetrans
KEGG pathway mpe00190
Organism: Malacoplasma penetrans (Prokaryotes > Bacteria > Mycoplasmatota > Malacoplasma)
Projected from a reference pathway through KEGG orthologs, so not all of it need apply to this organism.
Class: Metabolism > Energy metabolism

Genes:
* MYPE600: ATP synthase subunit alpha [K02111; EC 7.1.2.2, 7.2.2.1]
* MYPE620: ATP synthase subunit beta [K02112; EC 7.1.2.2, 7.2.2.1]
* MYPE610: ATP synthase subunit gamma [K02115]
* MYPE590: ATP synthase subunit delta [K02113]
* MYPE630: ATP synthase subunit epsilon [K02114]
* MYPE560: ATP synthase subunit A [K02108]
* MYPE580: ATP synthase subunit B [K02109]
* MYPE570: ATP synthase subunit C [K02110]
* MYPE4400: inorganic pyrophosphatase [K01507; EC 3.6.1.1]

Compounds on the reference map, across all species:
H2O; ATP; NAD+; NADH; Oxygen; ADP; Orthophosphate; Diphosphate; Succinate; H+; Fumarate; Triphosphate

Modules complete in this genome:
* F-type ATPase, prokaryotes and chloroplasts (M00157)
